Cell cycle organisation > cell cycle control > cyclin-dependent regulation > cyclin-dependent protein kinase inhibitor activities
Punica granatum, MapMan bin assignment (PLAZA 5.0)

Identifier: 13.1.1.3
Parent bin: Cell cycle organisation > cell cycle control > cyclin-dependent regulation
Child terms with annotated genes: Cell cycle organisation > cell cycle control > cyclin-dependent regulation > cyclin-dependent protein kinase inhibitor activities > inhibitor (KRP/ICK) (4); Cell cycle organisation > cell cycle control > cyclin-dependent regulation > cyclin-dependent protein kinase inhibitor activities > inhibitor (SIM) (13)

Cell cycle organisation > cell cycle control > cyclin-dependent regulation > cyclin-dependent protein kinase inhibitor activities > inhibitor (KRP/ICK) (4):
- PGR083G2255
- PGR044G2689
- PGR142G4424
- PGR102G1661

Cell cycle organisation > cell cycle control > cyclin-dependent regulation > cyclin-dependent protein kinase inhibitor activities > inhibitor (SIM) (13):
PGR044G0041, PGR102G1460, PGR102G2999, PGR004G0898, PGR142G4012, PGR004G0648, PGR083G1142, PGR102G2181, PGR044G1405, PGR042G1454, PGR142G2811, PGR031G1010, PGR119G0321
